One subsystem of EMBL GEMs Sporocytophaga myxococcoides DSM 11118, a genome-scale metabolic model of Sporocytophaga myxococcoides DSM 11118: 23 reactions and 9 genes.
The model file names no subsystems; reactions are grouped by the subsystem or pathway that their identifiers have in BiGG, VMH, KEGG or MetaCyc, so a group may be only a fragment of its pathway.

1. 3OXOADPt LPAREN ex RPAREN
   3-Oxoadipate [extracellular space] ⇌ 3-Oxoadipate [periplasm]

2. 4-hydroxybenzaldehyde transport via diffusion (extracellular to periplasm)
   4-Hydroxybenzaldehyde [extracellular space] ⇌ 4-Hydroxybenzaldehyde [periplasm]
   Genes: WP_051313092.1 or WP_051313563.1

3. Benzoate transport via diffusion (extracellular to periplasm)
   Benzoate [extracellular space] ⇌ Benzoate [periplasm]
   Genes: WP_051313092.1 or WP_051313563.1

4. Catechol transport via diffusion  extracellular to periplasm
   Catechol [extracellular space] ⇌ Catechol [periplasm]

5. CHOLS LPAREN ex RPAREN
   Choline sulfate [extracellular space] ⇌ Choline sulfate [periplasm]
   Genes: WP_028979212.1

6. Fatty acid (dodecanoate) transport via facilitated irreversible diffusion (extracellular to periplasm)
   Dodecanoate (n-C12:0) [extracellular space] → Dodecanoate (n-C12:0) [periplasm]
   Genes: WP_028980608.1

7. Fe-enterobactin transport via ton system (extracellular)
   Fe-enterobactin [extracellular space] + H+ [periplasm] → H+ [cytosol] + Fe-enterobactin [periplasm]

8. Guanine transport via diffusion (extracellular to periplasm)
   Guanine [extracellular space] ⇌ Guanine [periplasm]
   Genes: WP_051313092.1 or WP_051313563.1

9. Hexadecanoate transport via facilitated irreversible diffusion (extracellular to periplasm)
   Hexadecanoate (n-C16:0) [extracellular space] → Hexadecanoate (n-C16:0) [periplasm]
   Genes: WP_028980608.1

10. Hexadecenoate transport via facilitated irreversible diffusion (extracellular to periplasm)
   Hexadecenoate (n-C16:1) [extracellular space] → Hexadecenoate (n-C16:1) [periplasm]
   Genes: WP_028980608.1

11. 4-hydroxyphenylacetate transport via diffusion (extracellular to periplasm)
   4-Hydroxyphenylacetate [extracellular space] ⇌ 4-Hydroxyphenylacetate [periplasm]
   Genes: WP_037575780.1

12. KDO(2)-lipid IV A transport via vector (periplasm to extracellular)
   KDO(2)-lipid IV(A) [periplasm] → KDO(2)-lipid IV(A) [extracellular space]

13. Octadecanoate transport via facilitated irreversible diffusion (extracellular to periplasm)
   Octadecanoate (n-C18:0) [extracellular space] → Octadecanoate (n-C18:0) [periplasm]
   Genes: WP_028980608.1

14. Octadecenoate (n-C18:1) transport via facilitated irreversible diffusion (extracellular to periplasm)
   Octadecenoate (n-C18:1) [extracellular space] → Octadecenoate (n-C18:1) [periplasm]
   Genes: WP_028980608.1

15. Oxalate:Formate antiporter (extracellular to periplasm)
   Oxalate [extracellular space] ⇌ Oxalate [periplasm]
   Genes: WP_051313092.1 or WP_051313563.1

16. Protoheme transport irreversible out via diffusion (periplasm to extracellular)
   Protoheme [periplasm] → Protoheme [extracellular space]

17. Toluene  outer membrane porin transport
   Toluene [extracellular space] ⇌ Toluene [periplasm]
   Genes: WP_051313092.1 or WP_051313563.1

18. Tetradecanoate transport via facilitated irreversible diffusion (extracellular to periplasm)
   Tetradecanoate (n-C14:0) [extracellular space] → Tetradecanoate (n-C14:0) [periplasm]
   Genes: WP_028980608.1

19. Tetradecenoate transport via facilitated irreversible diffusion (extracellular to periplasm)
   Tetradecenoate (n-C14:1) [extracellular space] → Tetradecenoate (n-C14:1) [periplasm]
   Genes: WP_028980608.1

20. Novobiocin transport via diffusion (extracellular to periplasm)
   Novobiocin [extracellular space] ⇌ Novobiocin [periplasm]
   Genes: none (spontaneous)

21. Novobiocin transport via TolC system
   H+ [periplasm] + Novobiocin [periplasm] → H+ [cytosol] + Novobiocin [extracellular space]
   Genes: (WP_028978235.1 and WP_037576075.1 and WP_081670977.1) or (WP_028980835.1 and WP_037576075.1 and WP_081670977.1)

22. Rifampin transport via diffusion (extracellular to periplasm)
   Rifampin [extracellular space] ⇌ Rifampin [periplasm]
   Genes: none (spontaneous)

23. Rifampin transport via TolC system
   H+ [periplasm] + Rifampin [periplasm] → H+ [cytosol] + Rifampin [extracellular space]
   Genes: (WP_028978235.1 and WP_037576075.1 and WP_081670977.1) or (WP_028980835.1 and WP_037576075.1 and WP_081670977.1)

Subsystem: Transport, Outer Membrane